Organism: Pelagerythrobacter rhizovicinus. Proteins placed by automatic annotation (unreviewed entries).

Sub-pathway: glutaryl-CoA from L-lysine
Step 6 of 6: dihydrolipoyllysine-residue succinyltransferase (EC 2.3.1.61). Genes: odhB (ETX26_07290, A0A4Q2KMB3)
  N(6)-[(R)-dihydrolipoyl]-L-lysyl-[protein] + succinyl-CoA = N(6)-[(R)-S(8)-succinyldihydrolipoyl]-L-lysyl-[protein] + CoA [RHEA:15213]

Pathway: L-lysine degradation via saccharopine pathway (amino-acid degradation) in Pelagerythrobacter rhizovicinus.
